Tricarboxylic acid cycle in Rickettsia massiliae MTU5

Class: Carbohydrate metabolism. Proteins placed by automatic annotation (unreviewed entries).

Sub-pathway: isocitrate from oxaloacetate
Step 1 of 2: citrate synthase (unknown stereospecificity) (EC 2.3.3.16); citrate (Si)-synthase (EC 2.3.3.1). Genes: gltA (RMA_1330, A8F2Y4)
  oxaloacetate + acetyl-CoA + H2O = citrate + CoA + H(+) [RHEA:16845]
Step 2 of 2: aconitate hydratase (EC 4.2.1.3); 2-methylisocitrate dehydratase (EC 4.2.1.99). Genes: acnA (RMA_1250, A8F2T8)
  citrate = D-threo-isocitrate [RHEA:10336]
  (2S,3R)-3-hydroxybutane-1,2,3-tricarboxylate = 2-methyl-cis-aconitate + H2O [RHEA:17941]

Sub-pathway: succinate from succinyl-CoA (ligase route)
Step 1 of 1: succinate--CoA ligase (ADP-forming) (EC 6.2.1.5); succinate--CoA ligase (GDP-forming) (EC 6.2.1.4). Genes: sucD (RMA_0613, A8F1K6)
  succinate + ATP + CoA = succinyl-CoA + ADP + phosphate [RHEA:17661]
  GTP + succinate + CoA = succinyl-CoA + GDP + phosphate [RHEA:22120]

Sub-pathway: fumarate from succinate (eukaryal route)
Step 1 of 1: succinate dehydrogenase (EC 1.3.5.1). Genes: sdhB (RMA_0075, A8F0F0), sdhA (RMA_0178, A8F0N6)
  a quinone + succinate = fumarate + a quinol [RHEA:40523]

Sub-pathway: (S)-malate from fumarate
Step 1 of 1: fumarate hydratase (EC 4.2.1.2). Genes: fumC (RMA_1045, A8F2F2)
  (S)-malate = fumarate + H2O [RHEA:12460]

Not placed at a step:
Other members. Genes: sdhC (RMA_0176, A8F0N4), sdhD (RMA_0177, A8F0N5)
